A KEGG organism pathway
Organism: Cavia porcellus (domestic guinea pig) (Eukaryotes > Animals > Mammals > Rodents)
The steps and any description are KEGG's general ones. This genome's genes are matched to them by orthology.

Interactions and regulation (reference wiring, genes placed by orthology)
* Key: -> activation, -| inhibition, => induced expression, =| repressed expression, --- binding, -+- dissociation, ..> indirect effect, -/- lost interaction, ... state change.
* Faslg -> Fas
* Cd80/Cd86 -> Cd28
* 100712777 [MHC1] group (100712777 [MHC1], 100713317 [MHC1], 100723126 [MHC1], 100723401 [MHC1], 100723960 [MHC1], 100724396 [MHC1], 100733617 [MHC1], 100733898 [MHC1]) -/- Kir3dl2/100727373 [KIR3DL]/100724198 [KLRD1]

Genes
* 100715008: granzyme B-like [K01353; EC 3.4.21.79]
* 100715856: granzyme B-like [K01353; EC 3.4.21.79]
* 100718836: granzyme B-like isoform X1 [K01353; EC 3.4.21.79]
* 100719110: granzyme B-like [K01353; EC 3.4.21.79]
* 100719669: granzyme B-like [K01353; EC 3.4.21.79]
* 100720219: granzyme B-like [K01353; EC 3.4.21.79]
* 100724690: granzyme B-like [K01353; EC 3.4.21.79]
* 100726326: granzyme B-like [K01353; EC 3.4.21.79]
* 100728774: granzyme B-like [K01353; EC 3.4.21.79]
* 100733665: granzyme B-like [K01353; EC 3.4.21.79]
* 100733943: granzyme B-like [K01353; EC 3.4.21.79]
* 100734223: granzyme B-like isoform X1 [K01353; EC 3.4.21.79]
* 100734504: granzyme B-like [K01353; EC 3.4.21.79]
* 100735067: granzyme B-like [K01353; EC 3.4.21.79]
* 100735344: LOW QUALITY PROTEIN: granzyme B-like [K01353; EC 3.4.21.79]
* 100735618: granzyme B-like [K01353; EC 3.4.21.79]
* Tnf (100135630): tumor necrosis factor [K03156]
* Il1a (100135555): interleukin-1 alpha [K04383]
* Faslg (100714139): tumor necrosis factor ligand superfamily member 6 isoform X1 [K04389]
* Fas (100726403): tumor necrosis factor receptor superfamily member 6 [K04390]
* Il1b (100135556): interleukin-1 beta [K04519]
* Ifng (100379568): interferon gamma precursor [K04687]
* Il6 (106027696): interleukin-6 [K05405]
* Cd80 (100719415): CD80 antigen [K05412]
* Cd86 (101787434): CD86 antigen [K05413]
* Il2 (100379540): interleukin-2 precursor [K05429]
* Cd28 (100714966): CD28 antigen [K06470]
* 100724198: killer cell lectin-like receptor subfamily D member 1 [K06516]
* 100712777: LOW QUALITY PROTEIN: HLA class I histocompatibility antigen, alpha chain G-like [K06751]
* 100713317: HLA class I histocompatibility antigen, A-11 alpha chain-like isoform X2 [K06751]
* 100723126: patr class I histocompatibility antigen, alpha chain E-like isoform X2 [K06751]
* 100723401: HLA class I histocompatibility antigen, B-46 alpha chain-like isoform X2 [K06751]
* 100723960: class I histocompatibility antigen, Gogo-OKO alpha chain-like isoform X1 [K06751]
* 100724396: HLA class I histocompatibility antigen, A-11 alpha chain-like isoform X2 [K06751]
* 100733617: LOW QUALITY PROTEIN: HLA class I histocompatibility antigen, B-18 alpha chain-like [K06751]
* 100733898: saoe class I histocompatibility antigen, A alpha chain-like [K06751]
* 100713671: HLA class II histocompatibility antigen, DP alpha 1 chain-like [K06752]
* 100714501: HLA class II histocompatibility antigen, DP beta 1 chain [K06752]
* 100714780: HLA class II histocompatibility antigen, DP beta 1 chain-like [K06752]
* 100715615: HLA class II histocompatibility antigen, DP alpha 1 chain-like isoform X1 [K06752]
* 100715902: uncharacterized protein LOC100715902 [K06752]
* 100716183: HLA class II histocompatibility antigen, DM alpha chain [K06752]
* 100716469: HLA class II histocompatibility antigen, DM beta chain [K06752]
* 100717851: HLA class II histocompatibility antigen, DO beta chain [K06752]
* 100718133: HLA class II histocompatibility antigen, DQ beta 1 chain-like [K06752]
* 100718695: rano class II histocompatibility antigen, A beta chain-like [K06752]
* 100719246: HLA class II histocompatibility antigen, DRB1-16 beta chain [K06752]
* 100719800: HLA class II histocompatibility antigen, DRB1-1 beta chain-like [K06752]
* 100720632: HLA class II histocompatibility antigen, DRB1-10 beta chain-like [K06752]
* 100720894: HLA class II histocompatibility antigen, DRB1-1 beta chain-like [K06752]
* 100735392: HLA class II histocompatibility antigen, DQ alpha 1 chain-like [K06752]
* 100735670: SLA class II histocompatibility antigen, DQ haplotype D alpha chain-like [K06752]
* 100735949: HLA class II histocompatibility antigen, DR alpha chain [K06752]
* Prf1 (100730283): perforin-1 [K07818]
* Kir3dl2 (100716343): killer cell immunoglobulin-like receptor 3DL [K07980]
* 100727373: killer cell immunoglobulin-like receptor 3DL [K07980]

This pathway is Graft-versus-host disease - Cavia porcellus (domestic guinea pig).
KEGG pathway cpoc05332
Class: Human Diseases > Immune disease
